EMBL GEMs Kytococcus aerolatus DSM 22179: Fatty Acid Degradation
Organism: Kytococcus aerolatus DSM 22179
3 reactions and 4 genes.
The model file names no subsystems; reactions are grouped by the subsystem or pathway that their identifiers have in BiGG, VMH, KEGG or MetaCyc, so a group may be only a fragment of its pathway.

1. Acyl-CoA dehydrogenase (butanoyl-CoA), EC 1.3.99.2
   Crotonoyl-CoA + H+ + NADH → Butanoyl-CoA + NAD+  (cytosol)
   Genes: WP_088818431.1 or WP_088818454.1

2. Acyl-CoA dehydrogenase (hexanoyl-CoA), EC 1.3.1.44
   H+ + Trans-Hex-2-enoyl-CoA + NADH → Hexanoyl-CoA (n-C6:0CoA) + NAD+  (cytosol)
   Genes: WP_088818431.1 or WP_088818454.1

3. Fatty acid  CoA ligase  tetradecanoate
   ATP + CoA + Tetradecanoate (n-C14:0) → AMP + Diphosphate + Tetradecanoyl-CoA (n-C14:0CoA)  (cytosol)
   Genes: WP_088817761.1 or WP_088818085.1